Organism: Physcomitrium patens
Source: MapMan bin assignment (PLAZA 5.0)

Genes assigned to this bin (1):
- LOC112283745 (uncharacterized LOC112283745)

MapMan bin: Vesicle trafficking > post-Golgi trafficking > vesicle tethering > TRAPP-III-complex-specific components > component TRAPPC8/TRS85
Identifier: 22.3.4.7.1
Parent bin: Vesicle trafficking > post-Golgi trafficking > vesicle tethering > TRAPP-III-complex-specific components
